Organism: Acer truncatum
Source: MapMan bin assignment (PLAZA 5.0)

Genes assigned to this bin (1):
- Atru.chr13.1590

MapMan bin: Photosynthesis > photophosphorylation > chlororespiration > NADH dehydrogenase-like (NDH) complex > subcomplex A > component NdhM
Identifier: 1.1.8.1.2.6
Parent bin: Photosynthesis > photophosphorylation > chlororespiration > NADH dehydrogenase-like (NDH) complex > subcomplex A
